A KEGG organism pathway
Organism: Zingiber officinale (ginger) (Eukaryotes > Plants > Monocots > Ginger family)
Derived from the reference map by orthology, which does not show that the pathway is active here.

## Reaction sequence 1 (genes listed for only part of it)
Step 1: UDP-N-acetyl-alpha-D-glucosamine => UDP-3-O-(3-hydroxytetradecanoyl)-N-acetylglucosamine. (3R)-3-Hydroxytetradecanoyl-[acyl-carrier protein] + UDP-N-acetyl-alpha-D-glucosamine <=> Acyl-carrier protein + UDP-3-O-(3-hydroxytetradecanoyl)-N-acetylglucosamine (R04567, EC 2.3.1.129). Catalysed by UDP-N-acetylglucosamine acyltransferase: 121989811, 121998768.
Step 2: UDP-3-O-(3-hydroxytetradecanoyl)-N-acetylglucosamine => UDP-3-O-(3-hydroxytetradecanoyl)-D-glucosamine. UDP-3-O-(3-hydroxytetradecanoyl)-N-acetylglucosamine + H2O <=> UDP-3-O-(3-hydroxytetradecanoyl)-D-glucosamine + Acetate (R04587, EC 3.5.1.108). Catalysed by UDP-3-O-[3-hydroxymyristoyl] N-acetylglucosamine deacetylase: 121976038.
Step 3: UDP-3-O-(3-hydroxytetradecanoyl)-D-glucosamine => UDP-2,3-bis(3-hydroxytetradecanoyl)glucosamine. UDP-3-O-(3-hydroxytetradecanoyl)-D-glucosamine + (3R)-3-Hydroxytetradecanoyl-[acyl-carrier protein] <=> UDP-2,3-bis(3-hydroxytetradecanoyl)glucosamine + Acyl-carrier protein (R04550, EC 2.3.1.191). Catalysed by UDP-3-O-[3-hydroxymyristoyl] glucosamine N-acyltransferase: 122015510.
Step 4: UDP-2,3-bis(3-hydroxytetradecanoyl)glucosamine => Lipid X. Reaction R04549. No gene is listed for this step.
Step 5: UDP-2,3-bis(3-hydroxytetradecanoyl)glucosamine + Lipid X => Lipid A disaccharide. UDP-2,3-bis(3-hydroxytetradecanoyl)glucosamine + Lipid X <=> UDP + Lipid A disaccharide (R04606, EC 2.4.1.182). Catalysed by lipid-A-disaccharide synthase: 122026384, 122028815.
Step 6: Lipid A disaccharide => 2,3,2'3'-Tetrakis(3-hydroxytetradecanoyl)-D-glucosaminyl-1,6-beta-D-glucosamine 1,4'-bisphosphate. ATP + Lipid A disaccharide <=> ADP + 2,3,2'3'-Tetrakis(3-hydroxytetradecanoyl)-D-glucosaminyl-1,6-beta-D-glucosamine 1,4'-bisphosphate (R04657, EC 2.7.1.130). Catalysed by tetraacyldisaccharide 4'-kinase: 122008490, 122015058.
Step 7: 2,3,2'3'-Tetrakis(3-hydroxytetradecanoyl)-D-glucosaminyl-1,6-beta-D-glucosamine 1,4'-bisphosphate => 3-Deoxy-D-manno-octulosonyl-lipid IV(A). 2,3,2'3'-Tetrakis(3-hydroxytetradecanoyl)-D-glucosaminyl-1,6-beta-D-glucosamine 1,4'-bisphosphate + CMP-3-deoxy-D-manno-octulosonate <=> 3-Deoxy-D-manno-octulosonyl-lipid IV(A) + CMP (R04658, EC 2.4.99.12). Catalysed by 3-deoxy-D-manno-octulosonic-acid transferase: 122041847, 122046370.
Step 8: 3-Deoxy-D-manno-octulosonyl-lipid IV(A) => KDO2-lipid IVA. 3-Deoxy-D-manno-octulosonyl-lipid IV(A) + CMP-3-deoxy-D-manno-octulosonate <=> KDO2-lipid IVA + CMP (R05074, EC 2.4.99.13). Catalysed by 3-deoxy-D-manno-octulosonic-acid transferase: 122041847, 122046370.
Step 9: KDO2-lipid IVA => Lauroyl-KDO2-lipid IV(A). Reaction R05146. No gene is listed for this step.
Step 10: Lauroyl-KDO2-lipid IV(A) => KDO2-lipid A. Reaction R05075. No gene is listed for this step.

## Further reactions
3-Deoxy-D-manno-octulosonyl-lipid IV(A) + CMP-3-deoxy-D-manno-octulosonate <=> Di[3-deoxy-D-manno-octulosonyl]-lipid IV(A) + CMP (R06285, EC 2.4.99.13). Catalysed by 3-deoxy-D-manno-octulosonic-acid transferase: 122041847, 122046370.

Name of this pathway: Lipopolysaccharide biosynthesis - Zingiber officinale (ginger)
KEGG pathway zof00540
Class: Metabolism > Glycan biosynthesis and metabolism
